Peroxiredoxin 2 induced ovarian failure
Organism: Canis familiaris. WikiPathways WP4873.
This pathway was inferred from Mus musculus pathway [WP4835_109250.gpml] with a 62.0% conversion rate.
Classified as: infertility; c-Jun N-terminal kinases MAPK signaling pathway; ovarian dysfunction

This pathway summarizes the influence of reactive oxygen species on ovarian aging, ovarian failure and therefore female infertility.

How the pathway is wired (the order is not curated; it follows the arrows of the diagram):
1. Aging stimulates Reactive oxygen species
2. Reactive oxygen species stimulates MAPK10
3. MAPK10 inhibits STAR
4. MAPK10 stimulates The number of follicles and Corpora lutea declines
5. MAPK10 stimulates BAX
6. STAR binds CYP11A1
7. CYP11A1 binds HSD3B2
8. HSD3B2 stimulates Progesterone
9. HSD3B2 stimulates Estradiol-17beta
10. Progesterone inhibits Ovarian functional degeneration
11. Ovarian functional degeneration stimulates Apoptosis
12. Ovarian functional degeneration stimulates Ovarian failure
13. Apoptosis stimulates Ovarian failure
14. Estradiol-17beta inhibits Ovarian functional degeneration
15. The number of follicles and Corpora lutea declines stimulates Size of ovaries decline
16. Size of ovaries decline stimulates Ovarian structural degeneration
17. Ovarian structural degeneration stimulates Apoptosis
18. Ovarian structural degeneration stimulates Ovarian failure
19. BAX stimulates Cytochrome C
20. Cytochrome C stimulates CASP3
21. CASP3 stimulates PARP2
22. PARP2 stimulates Apoptosis
23. PRDX2 inhibits Reactive oxygen species
24. PRDX2 inhibits MAPK10

Members (8): CYP11A1, HSD3B2, MAPK10, CASP3, STAR, PRDX2, BAX, PARP2

Compounds: Cytochrome C (CHEBI:18070), Reactive oxygen species (CHEBI:26523), Estradiol-17beta (CHEBI:16469), Progesterone (DrugBank DB00396)

Notes on components:
- CYP11A1: Mitochondrial
- STAR: Mitichondrial
References:
- Park SJ et al. (2018) Peroxiredoxin 2 deficiency accelerates age-related ovarian failure through the reactive oxygen species-mediated JNK pathway in mice. Free Radic Biol Med. PMID 29778464